One subsystem of Path2Models BMID000000140986, a genome-scale metabolic model of Caulobacter sp. (strain K31): 1 reaction and 3 genes.
The model assigns no subsystems; reactions are grouped by the KEGG pathway of their KEGG reaction, so a group may be only a fragment of its pathway. Arrows are two-way because the pipeline did not curate directions.

- indole + D-glyceraldehyde 3-phosphate ⇌ (1S,2R)-1-C-(indol-3-yl)glycerol 3-phosphate(2-) in the intracellular. (1S,2R)-1-C-(indol-3-yl)glycerol 3-phosphate D-glyceraldehyde-3-phosphate-lyase (EC 4.1.2.8, 4.2.1.20), encoded by Caul_4977 or MetaCyc_GH0Y_5030_MONOMER or MetaCyc_GH0Y_5031_MONOMER.

Subsystem: Benzoxazinoid biosynthesis